Urate degradation in Bradyrhizobium uaiense

Class: Purine metabolism. Proteins placed by automatic annotation (unreviewed entries).

Sub-pathway: (S)-allantoin from urate
Step 1 of 3: factor independent urate hydroxylase (EC 1.7.3.3). Genes: pucL (FNJ47_27530, A0A6P1BPA6)
  urate + O2 + H2O = 5-hydroxyisourate + H2O2 [RHEA:21368]
Step 3 of 3: 2-oxo-4-hydroxy-4-carboxy-5-ureidoimidazoline decarboxylase (EC 4.1.1.97); hydroxyisourate hydrolase (EC 3.5.2.17). Genes: uraD (FNJ47_27535, A0A6P1BPH3)
  5-hydroxy-2-oxo-4-ureido-2,5-dihydro-1H-imidazole-5-carboxylate + H(+) = (S)-allantoin + CO2 [RHEA:26301]
  5-hydroxyisourate + H2O = 5-hydroxy-2-oxo-4-ureido-2,5-dihydro-1H-imidazole-5-carboxylate + H(+) [RHEA:23736]
